L-phenylalanine degradation in Stenotrophomonas daejeonensis

Class: Amino-acid degradation. Proteins placed by automatic annotation (unreviewed entries).

Sub-pathway: acetoacetate and fumarate from L-phenylalanine
Step 1 of 6: phenylalanine 4-monooxygenase (EC 1.14.16.1). Genes: ABB34_06565 (A0A0R0E8U6)
  (6R)-L-erythro-5,6,7,8-tetrahydrobiopterin + L-phenylalanine + O2 = (4aS,6R)-4a-hydroxy-L-erythro-5,6,7,8-tetrahydrobiopterin + L-tyrosine [RHEA:20273]
Step 4 of 6: homogentisate 1,2-dioxygenase (EC 1.13.11.5). Genes: hmgA (ABB34_10100, A0A0R0E2C7)
  homogentisate + O2 = 4-maleylacetoacetate + H(+) [RHEA:15449]
